Organism: Secale cereale
Source: MapMan bin assignment (PLAZA 5.0)

Genes assigned to this bin (24):
GWHGASIY001044, GWHGASIY001045, GWHGASIY004183, GWHGASIY004191, GWHGASIY004821, GWHGASIY016198, GWHGASIY018735, GWHGASIY021112, GWHGASIY021327, GWHGASIY026399, GWHGASIY026766, GWHGASIY027921, GWHGASIY028094, GWHGASIY028347, GWHGASIY031885, GWHGASIY032060, GWHGASIY032086, GWHGASIY032223, GWHGASIY033395, GWHGASIY033399, GWHGASIY033747, GWHGASIY036872, GWHGASIY036873, GWHGASIY039694

MapMan bin: Solute transport > channels > VIC superfamily > cyclic nucleotide-gated cation channel (CNGC)
Identifier: 24.3.2.4
Parent bin: Solute transport > channels > VIC superfamily
